LPS lipid A biosynthesis in Streptomyces alboniger

Class: Bacterial outer membrane biogenesis. Proteins placed by automatic annotation (unreviewed entries).

Member: UDP-N-acetylglucosamine diphosphorylase (EC 2.7.7.23); glucosamine-1-phosphate N-acetyltransferase (EC 2.3.1.157). Genes: glmU (CP975_14370, A0A5J6HJB3)
  N-acetyl-alpha-D-glucosamine 1-phosphate + UTP + H(+) = UDP-N-acetyl-alpha-D-glucosamine + diphosphate [RHEA:13509]
  alpha-D-glucosamine 1-phosphate + acetyl-CoA = N-acetyl-alpha-D-glucosamine 1-phosphate + CoA + H(+) [RHEA:13725]
